Protein homeostasis > protein quality control > Hsp60 chaperone system > Hsp60-co-chaperone (Hsp20)
Brassica napus, MapMan bin assignment (PLAZA 5.0)

Identifier: 19.1.7.2
Parent bin: Protein homeostasis > protein quality control > Hsp60 chaperone system

Genes assigned to this bin (8):
- A02p06460
- A03p10230
- C09p34250
- C09p27660
- C03p11740
- A10p19300
- C09p55460
- BNapus_Darmor_BZH_scaffold_38p01360
